L-phenylalanine biosynthesis in Suhomyces tanzawaensis NRRL Y-17324

Class: Amino-acid biosynthesis. Proteins placed by automatic annotation (unreviewed entries).

Other members. Genes: CANTADRAFT_8200 (A0A1E4SC44)
